Organism: Streptomyces agglomeratus. Proteins placed by automatic annotation (unreviewed entries).

Sub-pathway: glycine from L-serine
Step 1 of 1: glycine hydroxymethyltransferase (EC 2.1.2.1). Genes: glyA (AS594_10895, A0A1E5P5T8), glyA (AS594_13790, A0A1E5P791), glyA (AS594_11435, A0A1E5PJ15)
  (6R)-5,10-methylene-5,6,7,8-tetrahydrofolate + glycine + H2O = (6S)-5,6,7,8-tetrahydrofolate + L-serine [RHEA:15481]

Pathway: glycine biosynthesis (amino-acid biosynthesis) in Streptomyces agglomeratus.
